A KEGG organism pathway
Organism: Mannheimia varigena USDA-ARS-USMARC-1312 (Prokaryotes > Bacteria > other Gammaproteobacteria > Mannheimia)
Genes are placed on KEGG's reference pathway by orthology. The organism may not use every step.

## Reaction sequence 1
1. L-Glutamate => L-Glutamyl-tRNA(Glu). tRNA(Glu) + L-Glutamate + ATP <=> L-Glutamyl-tRNA(Glu) + Diphosphate + AMP (R05578, EC 6.1.1.17). Catalysed by glutamyl-tRNA synthetase: X874_16530.
2. L-Glutamyl-tRNA(Glu) => (S)-4-Amino-5-oxopentanoate. L-Glutamyl-tRNA(Glu) + NADPH + H+ <=> (S)-4-Amino-5-oxopentanoate + tRNA(Glu) + NADP+ (R04109, EC 1.2.1.70). Catalysed by glutamyl-tRNA reductase: X874_12730.
3. (S)-4-Amino-5-oxopentanoate => 5-Aminolevulinate. 5-Aminolevulinate <=> (S)-4-Amino-5-oxopentanoate (R02272, EC 5.4.3.8). Catalysed by glutamate-1-semialdehyde 2,1-aminomutase: X874_18230.
4. 5-Aminolevulinate => Porphobilinogen. 2 5-Aminolevulinate <=> Porphobilinogen + 2 H2O (R00036, EC 4.2.1.24). Catalysed by porphobilinogen synthase: X874_17250.
5. Porphobilinogen => Hydroxymethylbilane. 4 Porphobilinogen + H2O <=> Hydroxymethylbilane + 4 Ammonia (R00084, EC 2.5.1.61). Catalysed by hydroxymethylbilane synthase: X874_14000.
6. Hydroxymethylbilane => Uroporphyrinogen III. Hydroxymethylbilane <=> Uroporphyrinogen III + H2O (R03165, EC 4.2.1.75). Catalysed by uroporphyrinogen-III synthase: X874_13990.
7. Uroporphyrinogen III => Coproporphyrinogen III. Uroporphyrinogen III <=> Coproporphyrinogen III + 4 CO2 (R03197, EC 4.1.1.37). Catalysed by uroporphyrinogen decarboxylase: X874_16230.
8. Coproporphyrinogen III => Protoporphyrinogen IX. Coproporphyrinogen III + 2 S-Adenosyl-L-methionine <=> Protoporphyrinogen IX + 2 CO2 + 2 L-Methionine + 2 5'-Deoxyadenosine (R06895, EC 1.3.98.3). Catalysed by oxygen-independent coproporphyrinogen III oxidase: X874_13250.
9. Protoporphyrinogen IX => Protoporphyrin. Protoporphyrinogen IX + 3 Quinone <=> Protoporphyrin + 3 Hydroquinone (R09489, EC 1.3.5.3). Catalysed by menaquinone-dependent protoporphyrinogen oxidase: X874_570.
10. Protoporphyrin => Heme. Protoporphyrin + Fe2+ <=> Heme + 2 H+ (R00310, EC 4.98.1.1). Catalysed by protoporphyrin/coproporphyrin ferrochelatase: X874_3030.

## Reaction sequence 2
1. L-Glutamyl-tRNA(Glu) => (S)-4-Amino-5-oxopentanoate. Reaction R04109 (X874_12730), as in step 2 of reaction sequence 1.
2. (S)-4-Amino-5-oxopentanoate => 5-Aminolevulinate. Reaction R02272 (X874_18230), as in step 3 of reaction sequence 1.
3. 5-Aminolevulinate => Porphobilinogen. Reaction R00036 (X874_17250), as in step 4 of reaction sequence 1.
4. Porphobilinogen => Hydroxymethylbilane. Reaction R00084 (X874_14000), as in step 5 of reaction sequence 1.
5. Hydroxymethylbilane => Uroporphyrinogen III. Reaction R03165 (X874_13990), as in step 6 of reaction sequence 1.
6. Uroporphyrinogen III => Precorrin 2. 2 S-Adenosyl-L-methionine + Uroporphyrinogen III <=> 2 S-Adenosyl-L-homocysteine + Precorrin 2 (R03194, EC 2.1.1.107). Catalysed by uroporphyrin-III C-methyltransferase / precorrin-2 dehydrogenase / sirohydrochlorin ferrochelatase: X874_11310; uroporphyrin-III C-methyltransferase: X874_13980.
7. Precorrin 2 => Sirohydrochlorin. Precorrin 2 + NAD+ <=> Sirohydrochlorin + NADH + H+ (R03947, EC 1.3.1.76). Catalysed by uroporphyrin-III C-methyltransferase / precorrin-2 dehydrogenase / sirohydrochlorin ferrochelatase: X874_11310.
8. Sirohydrochlorin => Siroheme. Siroheme + 2 H+ <=> Fe2+ + Sirohydrochlorin (R02864, EC 4.99.1.4). Catalysed by uroporphyrin-III C-methyltransferase / precorrin-2 dehydrogenase / sirohydrochlorin ferrochelatase: X874_11310.

## Further reactions
Coproporphyrin III => Fe-coproporphyrin III. Fe-coproporphyrin III + 2 H+ <=> Coproporphyrin III + Fe2+ (R11329, EC 4.99.1.9). Catalysed by protoporphyrin/coproporphyrin ferrochelatase: X874_3030.
Uroporphyrinogen I => Coproporphyrinogen I. Uroporphyrinogen I <=> Coproporphyrinogen I + 4 CO2 (R04972, EC 4.1.1.37). Catalysed by uroporphyrinogen decarboxylase: X874_16230.
Heme => Biliverdin-IX-delta + Fe2+. Heme + 3 Reduced acceptor + 3 Oxygen <=> Biliverdin-IX-delta + CO + Fe2+ + 3 Acceptor + 3 H2O (R11816, EC 1.14.99.58). Catalysed by heme oxygenase (biliverdin-IX-beta and delta-forming): X874_4330.
Heme => Biliverdin-IX-beta + Fe2+. Heme + 3 Reduced acceptor + 3 Oxygen <=> Biliverdin-IX-beta + CO + Fe2+ + 3 Acceptor + 3 H2O (R11817, EC 1.14.99.58). Catalysed by heme oxygenase (biliverdin-IX-beta and delta-forming): X874_4330.

The pathway described above: Porphyrin metabolism - Mannheimia varigena USDA-ARS-USMARC-1312
KEGG pathway mvg00860
Class: Metabolism > Metabolism of cofactors and vitamins

Porphyrins are a group of chemical compounds with the backbone ring structure consisting of four linked pyrrole units. Metal complexes of porphyrins, as well as those of corrinoids with the one-carbon shorter ring structure, play important biological roles. They include iron-containing heme, magnesium-containing chlorophyll, nickel-containing coenzyme F430 and cobalt-containing cobamide (such as vitamin B12 coenzyme) as shown in this map.

## Modules complete in this genome
Heme biosynthesis, plants and bacteria, glutamate => heme (M00121)
Siroheme biosynthesis, glutamyl-tRNA => siroheme (M00846)
